Pathway: Folate biosynthesis - Oceanithermus profundus
KEGG pathway opr00790
Organism: Oceanithermus profundus (Prokaryotes > Bacteria > Deinococcota > Oceanithermus)
Projected from a reference pathway through KEGG orthologs, so not all of it need apply to this organism.
Class: Metabolism > Metabolism of cofactors and vitamins

[Molybdenum cofactor biosynthesis, GTP => molybdenum cofactor (module M00880, complete in this genome)]
(1) GTP => (8S)-3',8-Cyclo-7,8-dihydroguanosine 5'-triphosphate. GTP + S-Adenosyl-L-methionine + Reduced acceptor <=> (8S)-3',8-Cyclo-7,8-dihydroguanosine 5'-triphosphate + 5'-Deoxyadenosine + L-Methionine + Acceptor (R09394, EC 4.1.99.22). Catalysed by GTP 3',8-cyclase: Ocepr_0238.
(2) (8S)-3',8-Cyclo-7,8-dihydroguanosine 5'-triphosphate => Precursor Z. (8S)-3',8-Cyclo-7,8-dihydroguanosine 5'-triphosphate + H2O <=> Precursor Z + Diphosphate (R11372, EC 4.6.1.17). Catalysed by cyclic pyranopterin monophosphate synthase: Ocepr_2041.
(3) Precursor Z => Molybdopterin. Precursor Z + 2 Thiocarboxy-[sulfur-carrier protein] <=> Molybdopterin + 2 Sulfur-carrier protein (R09395, EC 2.8.1.12). Catalysed by MoaE-MoaD fusion protein: Ocepr_0348.
(4) Molybdopterin => Adenylated molybdopterin. ATP + Molybdopterin <=> Diphosphate + Adenylated molybdopterin (R09726, EC 2.7.7.75). Catalysed by molybdopterin adenylyltransferase: Ocepr_0234.
(5) Adenylated molybdopterin => Molybdoenzyme molybdenum cofactor. Adenylated molybdopterin + Molybdate <=> Molybdoenzyme molybdenum cofactor + AMP + H2O (R09735, EC 2.10.1.1). Catalysed by molybdopterin molybdotransferase: Ocepr_2032.

[Tetrahydrofolate biosynthesis, GTP => THF (module M00126, partly present)]
(1) GTP => Formamidopyrimidine nucleoside triphosphate. GTP + H2O <=> Formamidopyrimidine nucleoside triphosphate (R00428, EC 3.5.4.16). Catalysed by GTP cyclohydrolase IA: Ocepr_1735.
(2) Formamidopyrimidine nucleoside triphosphate => 2,5-Diaminopyrimidine nucleoside triphosphate. Formamidopyrimidine nucleoside triphosphate + H2O <=> 2,5-Diaminopyrimidine nucleoside triphosphate + Formate (R05046, EC 3.5.4.16). Catalysed by GTP cyclohydrolase IA: Ocepr_1735.
(3) 2,5-Diaminopyrimidine nucleoside triphosphate <=> 2,5-Diamino-6-(5'-triphosphoryl-3',4'-trihydroxy-2'-oxopentyl)-amino-4-oxopyrimidine (R05048, EC 3.5.4.16). Catalysed by GTP cyclohydrolase IA: Ocepr_1735.
(4) 2,5-Diamino-6-(5'-triphosphoryl-3',4'-trihydroxy-2'-oxopentyl)-amino-4-oxopyrimidine => 7,8-Dihydroneopterin 3'-triphosphate. 7,8-Dihydroneopterin 3'-triphosphate + H2O <=> 2,5-Diamino-6-(5'-triphosphoryl-3',4'-trihydroxy-2'-oxopentyl)-amino-4-oxopyrimidine (R04639, EC 3.5.4.16). Catalysed by GTP cyclohydrolase IA: Ocepr_1735.
(5) 7,8-Dihydroneopterin 3'-triphosphate => Dihydroneopterin phosphate. Reaction R04638. No gene is listed for this step.
(6) Dihydroneopterin phosphate => 7,8-Dihydroneopterin. Reaction R04621. No gene is listed for this step.
(7) 7,8-Dihydroneopterin => 6-(Hydroxymethyl)-7,8-dihydropterin. 7,8-Dihydroneopterin <=> Glycolaldehyde + 6-(Hydroxymethyl)-7,8-dihydropterin (R03504, EC 4.1.2.25). Catalysed by 7,8-dihydroneopterin aldolase/epimerase/oxygenase: Ocepr_1871.
(8) 6-(Hydroxymethyl)-7,8-dihydropterin => 6-Hydroxymethyl-7,8-dihydropterin diphosphate. ATP + 6-(Hydroxymethyl)-7,8-dihydropterin <=> AMP + 6-Hydroxymethyl-7,8-dihydropterin diphosphate (R03503, EC 2.7.6.3). Catalysed by 2-amino-4-hydroxy-6-hydroxymethyldihydropteridine diphosphokinase: Ocepr_1873.
(9) From the product of step 7: 6-(Hydroxymethyl)-7,8-dihydropterin => Dihydropteroate. 6-(Hydroxymethyl)-7,8-dihydropterin + 4-Aminobenzoate <=> Dihydropteroate + H2O (R03066, EC 2.5.1.15). Catalysed by dihydropteroate synthase: Ocepr_1870.
(10) From the product of step 8: 6-Hydroxymethyl-7,8-dihydropterin diphosphate => Dihydropteroate. 6-Hydroxymethyl-7,8-dihydropterin diphosphate + 4-Aminobenzoate <=> Diphosphate + Dihydropteroate (R03067, EC 2.5.1.15). Catalysed by dihydropteroate synthase: Ocepr_1870.
(11) Dihydropteroate => Dihydrofolate. ATP + Dihydropteroate + L-Glutamate <=> ADP + Orthophosphate + Dihydrofolate (R02237, EC 6.3.2.12, 6.3.2.17). Catalysed by dihydrofolate synthase / folylpolyglutamate synthase: Ocepr_0875, Ocepr_1874.
(12) Dihydrofolate <=> Tetrahydrofolate. Reaction R00936 or R00939. No gene is listed for this step.

[Further reactions]
  GTP => 2,5-Diamino-6-(5-phospho-D-ribosylamino)pyrimidin-4(3H)-one. GTP + 4 H2O <=> Formate + 2,5-Diamino-6-(5-phospho-D-ribosylamino)pyrimidin-4(3H)-one + 2 Orthophosphate (R00425, EC 3.5.4.25). Catalysed by 3,4-dihydroxy 2-butanone 4-phosphate synthase / GTP cyclohydrolase II: GTP cyclohydrolase II (Ocepr_1717).
  7,8-Dihydroneopterin => 7,8-Dihydroxanthopterin. 7,8-Dihydroneopterin + Oxygen <=> 7,8-Dihydroxanthopterin + Formate + Glycolaldehyde (R11037, EC 1.13.11.81). Catalysed by 7,8-dihydroneopterin aldolase/epimerase/oxygenase: Ocepr_1871.
  7,8-Dihydroneopterin <=> 7,8-Dihydromonapterin (R11073, EC 5.1.99.8). Catalysed by 7,8-dihydroneopterin aldolase/epimerase/oxygenase: Ocepr_1871.
  Tetrahydrofolate <=> THF-L-glutamate. ATP + Tetrahydrofolate + L-Glutamate <=> ADP + Orthophosphate + THF-L-glutamate (R00942, EC 6.3.2.17). Catalysed by dihydrofolate synthase / folylpolyglutamate synthase: Ocepr_0875, Ocepr_1874.
  4a-Hydroxytetrahydrobiopterin => Dihydrobiopterin. 4a-Hydroxytetrahydrobiopterin <=> Dihydrobiopterin + H2O (R04734, EC 4.2.1.96). Catalysed by 4a-hydroxytetrahydrobiopterin dehydratase: Ocepr_0769.
  Molybdoenzyme molybdenum cofactor => Guanylyl molybdenum cofactor. Molybdoenzyme molybdenum cofactor + GTP <=> Guanylyl molybdenum cofactor + Diphosphate (R11581, EC 2.7.7.77). Catalysed by molybdenum cofactor guanylyltransferase: Ocepr_1102.
  THF-polyglutamate <=> THF-polyglutamate. ATP + THF-polyglutamate(n) + L-Glutamate <=> ADP + Orthophosphate + THF-polyglutamate(n+1) (R04241, EC 6.3.2.17). Catalysed by dihydrofolate synthase / folylpolyglutamate synthase: Ocepr_0875, Ocepr_1874.

[Modules complete in this genome]
  Molybdenum cofactor biosynthesis, GTP => molybdenum cofactor (M00880)
